Organism: Paracoccus denitrificans PD1222. Proteins placed by automatic annotation (unreviewed entries).

Member: 3-hydroxyisobutyrate dehydrogenase (EC 1.1.1.31). Genes: Pden_4482 (A1BAK2)
  3-hydroxy-2-methylpropanoate + NAD(+) = 2-methyl-3-oxopropanoate + NADH + H(+) [RHEA:17681]

Pathway: L-valine degradation (amino-acid degradation) in Paracoccus denitrificans PD1222.
